One subsystem of EMBL GEMs Microbacteriaceae bacterium Alg239 V181, a genome-scale metabolic model of Microbacteriaceae bacterium Alg239 V181: 4 reactions and 6 genes.
The model file names no subsystems; reactions are grouped by the subsystem or pathway that their identifiers have in BiGG, VMH, KEGG or MetaCyc, so a group may be only a fragment of its pathway.

1. Glycerol-3-phosphate dehydrogenase (FAD), EC 1.1.99.5
   FAD + Glycerol 3-phosphate → Dihydroxyacetone phosphate + FADH2  (cytosol)
   Genes: WP_071044677.1

2. Isobutyryl-CoA mutase, EC 5.4.99.13
   Butanoyl-CoA ⇌ Isobutyryl-CoA  (cytosol)

3. Inositol 2-dehydrogenase, EC 1.1.1.18
   Myo-Inositol + NAD+ → H+ + NADH + 2-Inosose  (cytosol)
   Genes: WP_071045074.1 or WP_071045846.1 or WP_071045916.1

4. 3-oxoacid CoA-transferase (Succinyl-CoA: acetoacetate), EC 2.8.3.5
   Acetoacetate + Succinyl-CoA → Acetoacetyl-CoA + Succinate  (cytosol)
   Genes: WP_071043109.1 and WP_071043389.1

Genes: WP_071044677.1, WP_071045074.1, WP_071045846.1, WP_071045916.1, WP_071043109.1, WP_071043389.1

Subsystem: Central Metabolism